glycine biosynthesis III

Organism: Elaeis guineensis
Source: OilpalmCyc enzyme list, placed on PMN pathways by enzyme name (computationally predicted pathway/genome database)

Identifier: GLYSYN-ALA-PWY
Pathway class: Glycine Biosynthesis
Evidence in the reference record: computational

Summary (from the reference record of this pathway):
General Background

Saccharomyces cerevisiae can biosynthesize glycine via three different pathways.

When the cells are grown with glucose as the carbon source, two alternative pathways operate. In one pathway L-threonine aldolase, encoded by GLY1, produces glycine from L-threonine (which is produced from the glycolytic intermediate oxaloacetate) (see glycine biosynthesis IV). In the other pathway glycine is formed from L-serine (a product of 3-phospho-D-glycerate, another glycolytic intermediate) via two serine hydroxymethyltransferases - a cytosolic enzyme (SHMT2) and a mitochondrial enzyme (SHMT1) (see glycine biosynthesis I). The two isoforms are reported to work in opposite directions, depending on the culture conditions [PMID 9398220].

When the cells are grown with a non-fermentable carbon source, such as ethanol and acetate, glycine is produced from glyoxylate, a product of the glyoxylate cycle, by the enzyme alanine--glyoxylate aminotransferase 1 (see glycine biosynthesis III).

About This Pathway

alanine--glyoxylate aminotransferase 1 is one of three different enzymes used for glycine synthesis in Saccharomyces cerevisiae. This enzyme is active only during growth on non-fermentable carbon sources, and enables Saccharomyces cerevisiae to grow on ethanol as sole carbon source, by alleviating the need for glycolytic intermediates as the precursors for glycine [PMID 14745783].

Alanine--glyoxylate transaminase is widely distributed, and has been documented in archaea, bacteria and eukaryota.

Reactions in order:
1. glyoxylate + L-alanine <=> glycine + pyruvate (EC 2.6.1.44; ALANINE--GLYOXYLATE-AMINOTRANSFERASE-RXN)
   enzyme: serine--pyruvate aminotransferase, encoded by p5.00_sc00007_p0070, p5.00_sc00031_p0011, p5.00_sc00003_p0276, p5.00_sc00032_p0075, p5.00_sc01085_p0002

Genes (5): p5.00_sc00007_p0070, p5.00_sc00031_p0011, p5.00_sc00003_p0276, p5.00_sc00032_p0075, p5.00_sc01085_p0002
